One subsystem of Gut microbiome atlas model msp_0382, a genome-scale metabolic model of unclassified Lachnospiraceae (metagenomic species pangenome msp_0382): 70 reactions.
The model file names no subsystems; reactions are grouped by the subsystem or pathway that their identifiers have in BiGG, VMH, KEGG or MetaCyc, so a group may be only a fragment of its pathway.

- H2O + ATP -> ADP + Phosphate + H+ in the cytosol. ATP phosphohydrolase (protein-secreting) (EC 3.6.1.3, 3.6.1.5, 3.6.1.8, 3.6.1.15, 3.6.3.1, 3.6.3.2, 3.6.3.3, 3.6.3.4, 3.6.3.5, 3.6.3.6, 3.6.3.7, 3.6.3.8, 3.6.3.9, 3.6.3.10, 3.6.3.11, 3.6.3.12, 3.6.3.14, 3.6.3.15, 3.6.3.16, 3.6.3.17, 3.6.3.18, 3.6.3.19, 3.6.3.20, 3.6.3.21, 3.6.3.22, 3.6.3.23, 3.6.3.24, 3.6.3.25, 3.6.3.26, 3.6.3.27, 3.6.3.28, 3.6.3.29, 3.6.3.30, 3.6.3.31, 3.6.3.32, 3.6.3.33, 3.6.3.34, 3.6.3.35, 3.6.3.36, 3.6.3.37, 3.6.3.38, 3.6.3.39, 3.6.3.40, 3.6.3.41, 3.6.3.42, 3.6.3.43, 3.6.3.44, 3.6.3.46, 3.6.3.47, 3.6.3.48, 3.6.3.49, 3.6.3.50, 3.6.3.51, 3.6.3.52, 3.6.3.53, 3.6.4.1, 3.6.4.2, 3.6.4.3, 3.6.4.4, 3.6.4.5, 3.6.4.6, 3.6.4.7, 3.6.4.8, 3.6.4.9, 3.6.4.10, 3.6.4.11, 3.6.1.-), no gene assigned.
- H2O + ATP -> PPi + AMP in the cytosol. ATP pyrophosphohydrolase (EC 3.6.1.8), no gene assigned.
- ATP -> PPi + cAMP in the cytosol. ATP pyrophosphate-lyase (cyclizing) (EC 4.6.1.1), no gene assigned.
- ATP + AMP <-> 2 ADP in the cytosol. ATP:AMP phosphotransferase (EC 2.7.4.3), no gene assigned.
- ATP + CO2 + NH3 <-> ADP + H+ + Carbamoylphosphate in the cytosol. ATP:carbamate phosphotransferase (EC 2.7.2.2), no gene assigned.
- H2O + AMP <-> ribose-5-phosphate + Adenine in the cytosol. AMP phosphoribohydrolase (EC 3.2.2.4), no gene assigned.
- PRPP + Adenine -> PPi + AMP in the cytosol. AMP:pyrophosphate phosphoribosyltransferase (EC 2.4.2.7, 2.4.2.8), no gene assigned.
- H2O + Adenosine <-> D-Ribose + Adenine in the cytosol. Adenosine ribohydrolase (EC 3.2.2.1, 3.2.2.7, 3.2.2.8), no gene assigned.
- H2O + Guanosine <-> D-Ribose + Guanine in the cytosol. Guanosine ribohydrolase (EC 3.2.2.1, 3.2.2.8), no gene assigned.
- H2O + Inosine <-> D-Ribose + HYXN in the cytosol. Inosine ribohydrolase (EC 3.2.2.1, 3.2.2.2, 3.2.2.8), no gene assigned.
- H2O + Xanthosine <-> D-Ribose + XAN in the cytosol. Xanthosine ribohydrolase (EC 3.2.2.1, 3.2.2.8), no gene assigned.
- PRPP + XAN -> PPi + XMP in the cytosol. XMP:pyrophosphate phosphoribosyltransferase (EC 2.4.2.22, 2.4.2.8), no gene assigned.
- H2O + NAD + IMP <-> NADH + H+ + XMP in the cytosol. IMP:NAD+ oxidoreductase (EC 1.1.1.205), no gene assigned.
- ATP + NH3 + XMP <-> PPi + AMP + H+ + GMP in the cytosol. Xanthosine-5'-phosphate:ammonia ligase (AMP-forming) (EC 6.3.4.1, 6.3.5.2), no gene assigned.
- ATP + GMP <-> ADP + GDP in the cytosol. ATP:(d)GMP phosphotransferase (EC 2.7.4.8), no gene assigned.
- H2O + GMP -> Phosphate + H+ + Guanosine in the cytosol. Guanosine 5'-monophosphate phosphohydrolase (EC 3.1.3.5, 3.1.3.5), no gene assigned.
- Phosphate + H+ + Guanosine <-> Guanine + Ribose 1-phosphate in the cytosol. guanosine:orthophosphate ribosyltransferase (EC 2.4.2.1, 2.4.2.15), no gene assigned.
- PRPP + Guanine -> PPi + GMP in the cytosol. GMP:pyrophosphate phosphoribosyltransferase (EC 2.4.2.7, 2.4.2.8, 2.4.2.22), no gene assigned.
- Phosphate + H+ + Deoxyguanosine <-> Guanine + deoxyribose-1-phosphate in the cytosol. Deoxyguanosine:orthophosphate ribosyltransferase (EC 2.4.2.1, 2.4.2.4), no gene assigned.
- Phosphate + H+ + Deoxyadenosine <-> Adenine + deoxyribose-1-phosphate in the cytosol. Deoxyadenosine:orthophosphate ribosyltransferase (EC 2.4.2.1, 2.4.2.4), no gene assigned.
- Phosphate + H+ + Adenosine <-> Adenine + Ribose 1-phosphate in the cytosol. Adenosine:orthophosphate ribosyltransferase (EC 2.4.2.1), no gene assigned.
- Phosphate + H+ + Inosine <-> HYXN + Ribose 1-phosphate in the cytosol. inosine:orthophosphate ribosyltransferase (EC 2.4.2.1, 2.4.2.15), no gene assigned.
- PRPP + HYXN -> PPi + IMP in the cytosol. IMP:pyrophosphate phosphoribosyltransferase (EC 2.4.2.8), no gene assigned.
- H2O + IMP -> Phosphate + H+ + Inosine in the cytosol. Inosine 5'-monophosphate phosphohydrolase (EC 3.1.3.5, 3.1.3.5), no gene assigned.
- H2O + IMP <-> FAICAR in the cytosol. IMP 1,2-hydrolase (decyclizing) (EC 3.5.4.10), no gene assigned.
- GTP + L-Aspartate + IMP <-> Phosphate + GDP + 2 H+ + Adenylosuccinate in the cytosol. IMP:L-aspartate ligase (GDP-forming) (EC 6.3.4.4), no gene assigned.
- Adenylosuccinate <-> AMP + Fumarate in the cytosol. N6-(1,2-Dicarboxyethyl)AMP AMP-lyase (EC 4.3.2.2), no gene assigned.
- SAICAR <-> Fumarate + AICAR in the cytosol. 1-(5'-Phosphoribosyl)-5-amino-4-(N-succinocarboxamide)-imidazole (EC 4.3.2.2), no gene assigned.
- 10-Formyltetrahydrofolate + AICAR -> Tetrahydrofolate + FAICAR in the cytosol. 10-Formyltetrahydrofolate:5'-phosphoribosyl-5-amino-4- (EC 2.1.2.3), no gene assigned.
- Phosphate + H+ + Deoxyinosine <-> HYXN + deoxyribose-1-phosphate in the cytosol. Deoxyinosine:orthophosphate ribosyltransferase (EC 2.4.2.1, 2.4.2.4), no gene assigned.
- Phosphate + H+ + Xanthosine <-> XAN + Ribose 1-phosphate in the cytosol. Xanthosine:orthophosphate ribosyltransferase (EC 2.4.2.1), no gene assigned.
- H2O + ATP + L-Glutamine + XMP -> PPi + AMP + L-Glutamate + H+ + GMP in the cytosol. Xanthosine-5'-phosphate:L-glutamine amido-ligase (AMP-forming) (EC 6.3.5.2), no gene assigned.
- H2O + XMP -> Phosphate + H+ + Xanthosine in the cytosol. Xanthosine 5'-phosphate phosphohydrolase (EC 3.1.3.5, 3.1.3.5), no gene assigned.
- H2O + AMP -> Phosphate + H+ + Adenosine in the cytosol. Adenosine 5'-monophosphate phosphohydrolase (EC 3.1.3.5, 3.1.3.5), no gene assigned.
- H2O + H+ + Adenosine -> NH3 + Inosine in the cytosol. Adenosine aminohydrolase (EC 3.5.4.4), no gene assigned.
- H2O + AppppA -> ATP + AMP in the cytosol. P1,P4-Bis(5'-adenosyl) tetraphosphate nucleotidohydrolase (EC 3.6.1.17), no gene assigned.
- H2O + GTP -> PPi + GMP in the cytosol. Guanosine 5'-triphosphate pyrophosphohydrolase (EC 3.6.1.8, 3.6.1.19), no gene assigned.
- ATP + GTP -> AMP + Guanosine 5'-triphosphate,3'-diphosphate in the cytosol. ATP:GTP 3'-pyrophosphotransferase (EC 2.7.6.5), no gene assigned.
- H2O + Guanosine 5'-triphosphate,3'-diphosphate -> Phosphate + H+ + Guanosine 3',5'-bis(diphosphate) in the cytosol. Guanosine 3'-diphosphate 5'-triphosphate 5'-phosphohydrolase (EC 3.6.1.11, 3.6.1.40), no gene assigned.
- GDP + Phosphoenolpyruvate -> Pyruvate + GTP in the cytosol. GTP:pyruvate O2-phosphotransferase (EC 2.7.1.40), no gene assigned.
- GTP -> PPi + cGMP in the cytosol. GTP pyrophosphate-lyase (cyclizing) (EC 4.6.1.1, 4.6.1.2), no gene assigned.
- H2O + ITP -> PPi + IMP in the cytosol. Inosine 5'-triphosphate pyrophosphohydrolase (EC 3.6.1.8, 3.6.1.19), no gene assigned.
- H2O + ADPribose -> AMP + ribose-5-phosphate in the cytosol. ADPribose ribophosphohydrolase (EC 3.6.1.13), no gene assigned.
- H2O + L-Glutamine + PRPP -> PPi + L-Glutamate + 5-Phosphoribosylamine in the cytosol. 5-Phosphoribosylamine:pyrophosphate phosphoribosyltransferase (EC 2.4.2.14), no gene assigned.
- ATP + Glycine + 5-Phosphoribosylamine -> ADP + Phosphate + H+ + GAR in the cytosol. 5-Phospho-D-ribosylamine:glycine ligase (ADP-forming) (EC 6.3.4.13), no gene assigned.
- 10-Formyltetrahydrofolate + GAR -> H+ + Tetrahydrofolate + N-Formyl-GAR in the cytosol. 10-Formyltetrahydrofolate:5'-phosphoribosylglycinamide (EC 2.1.2.2), no gene assigned.
- H2O + ATP + L-Glutamine + N-Formyl-GAR -> ADP + Phosphate + L-Glutamate + H+ + 5'-Phosphoribosylformylglycinamidine in the cytosol. 5'-Phosphoribosylformylglycinamide:L-glutamine amido-ligase (EC 6.3.5.3), no gene assigned.
- ATP + 5'-Phosphoribosylformylglycinamidine <-> ADP + Phosphate + H+ + AIR in the cytosol. 2-(Formamido)-N1-(5-phosphoribosyl)acetamidine cyclo-ligase (EC 6.3.3.1), no gene assigned.
- H2O + GppppG -> GTP + GMP in the cytosol. P1,P4-Bis(5'-nucleosyl)-tetraphosphate nucleotidohydrolase (EC 3.6.1.17), no gene assigned.
- H2O + H+ + Deoxyadenosine -> NH3 + Deoxyinosine in the cytosol. Deoxyadenosine aminohydrolase (EC 3.5.4.4), no gene assigned.
- H2O + XppppX -> XMP + XTP in the cytosol. P1,P4-Bis(5'-nucleosyl)-tetraphosphate nucleotidohydrolase (EC 3.6.1.17), no gene assigned.
- H2O + XTP -> PPi + XMP in the cytosol. XTP pyrophosphohydrolase (EC 3.6.1.19), no gene assigned.
- H2O + dITP -> PPi + dIMP in the cytosol. 2'-Deoxyinosine-5'-triphosphate pyrophosphohydrolase (EC 3.6.1.19), no gene assigned.
- H2O + 2',3'-Cyclic AMP -> 3'-AMP in the cytosol. 2',3'-Cyclic AMP 3'-nucleotidohydrolase (EC 3.1.4.16), no gene assigned.
- H2O + 3'-AMP -> Phosphate + H+ + Adenosine in the cytosol. 3'-Adenosine monophosphate phosphohydrolase (EC 3.1.3.6), no gene assigned.
- PRPP + 5-Amino-4-imidazolecarboxyamide -> PPi + AICAR in the cytosol. 1-(5'-Phosphoribosyl)-5-amino-4-imidazolecarboxamide:pyrophosphate (EC 2.4.2.7), no gene assigned.
- ATP + L-Aspartate + 5'-Phosphoribosyl-4-carboxy-5-aminoimidazole -> ADP + Phosphate + 2 H+ + SAICAR in the cytosol. 1-(5-Phosphoribosyl)-5-amino-4-carboxyimidazole:L-aspartate ligase (EC 6.3.2.6), no gene assigned.
- H2O + 2',3'-Cyclic GMP -> Gp in the cytosol. 2',3'-Cyclic GMP 3'-nucleotidohydrolase (EC 3.1.4.16), no gene assigned.
- H2O + Gp -> Phosphate + H+ + Guanosine in the cytosol. Guanosine 3'-phosphate phosphohydrolase (EC 3.1.3.6), no gene assigned.
- 5'-Phosphoribosyl-4-carboxy-5-aminoimidazole -> H+ + 5-phosphoribosyl-5-carboxyaminoimidazole in the cytosol. 5-carboxyamino-1-(5-phospho-D-ribosyl)imidazole carboxymutase (EC 5.4.99.18), no gene assigned.
- GDP + trdrd -> H2O + dGDP + trdox in the cytosol. Ribonucleotide reductase: GDP (EC 1.17.4.1), no gene assigned.
- Phosphoenolpyruvate + dGDP -> Pyruvate + dGTP in the cytosol. dATP:pyruvate O2-phosphotransferase (EC 2.7.1.40), no gene assigned.
- H2O + dGTP -> PPi + dGMP in the cytosol. 2'-Deoxyguanosine 5'-triphosphate pyrophosphohydrolase (EC 3.6.1.19), no gene assigned.
- H2O + dGMP -> Phosphate + H+ + Deoxyguanosine in the cytosol. 2'-Deoxyguanosine 5'-monophosphate phosphohydrolase (EC 3.1.3.5, 3.1.3.5), no gene assigned.
- H+ + Deoxyguanosine + Triphosphate -> H2O + dGTP in the cytosol. dGTP triphosphohydrolase (EC 3.1.5.1), no gene assigned.
- ATP + dGMP <-> ADP + dGDP in the cytosol. ATP:(d)GMP phosphotransferase (EC 2.7.4.12, 2.7.4.8), no gene assigned.
- GTP + trdrd -> H2O + dGTP + trdox in the cytosol. Ribonucleotide reductase: GTP (EC 1.17.4.2), no gene assigned.
- H2O + 3-phosphoadenylylsulfate -> Adenosine 3-5-bisphosphate + Sulfate + H+ in the cytosol. 3'-Phosphoadenylylsulfate nucleotidohydrolase (EC 3.6.1.9, 3.6.2.2), no gene assigned.
- ATP + Sulfate + H+ -> PPi + APS in the cytosol. ATP:sulfate adenylyltransferase (EC 2.7.7.4), no gene assigned.
- ATP + APS -> ADP + 3-phosphoadenylylsulfate in the cytosol. ATP:adenylylsulfate 3'-phosphotransferase (EC 2.7.1.25), no gene assigned.

Subsystem: Purine metabolism